A KEGG organism pathway
Organism: Ornithinimicrobium sp. INDO-MA30-4 (Prokaryotes > Bacteria > Actinomycetota > Ornithinimicrobium)
Projected from a reference pathway through KEGG orthologs, so not all of it need apply to this organism.
Only part of this genome's gene assignments is listed here.

Reactions
* GDP-mannose => GDP-4-dehydro-6-deoxy-D-mannose. GDP-mannose <=> GDP-4-dehydro-6-deoxy-D-mannose + H2O (R00888, EC 4.2.1.47). Catalysed by GDPmannose 4,6-dehydratase: gmd (L0A91_11630).
* D-Fructose 1,6-bisphosphate => D-Fructose 6-phosphate. D-Fructose 1,6-bisphosphate + H2O <=> D-Fructose 6-phosphate + Orthophosphate (R00762, EC 3.1.3.11). Catalysed by fructose-1,6-bisphosphatase II: glpX (L0A91_08230).
* D-Glyceraldehyde 3-phosphate <=> Glycerone phosphate (R01015, EC 5.3.1.1). Catalysed by triosephosphate isomerase (TIM): tpiA (L0A91_03725).
* D-Allose 6-phosphate <=> D-Allulose 6-phosphate (R09030, EC 5.3.1.6). Catalysed by ribose 5-phosphate isomerase B: L0A91_01135.

Name of this pathway: Fructose and mannose metabolism - Ornithinimicrobium sp. INDO-MA30-4
KEGG pathway ord00051
Class: Metabolism > Carbohydrate metabolism
